# Sirtuin mediated pathway

Organism: Mus musculus
Source: Rat Genome Database Pathway Ontology annotations
Evidence codes: ISO sequence orthology

Sirtuins belong to the class III deacetylases that carry out NAD-dependent deacetylation and other activities. They are sensors of NAD/NAM ratio and play important roles in cellular homeostasis.

Genes annotated directly (7):
- Sirt1 (sirtuin 1): ISO PMID:26785480
- Sirt2 (sirtuin 2): ISO PMID:26785480
- Sirt3 (sirtuin 3): ISO PMID:26785480
- Sirt4 (sirtuin 4): ISO PMID:26785480
- Sirt5 (sirtuin 5): ISO PMID:26785480
- Sirt6 (sirtuin 6): ISO PMID:26785480
- Sirt7 (sirtuin 7): ISO PMID:26785480

Identifier: PW:0002584
Parent terms: is a nicotinamide adenine nucleotide utilization pathway
